Organism: Spirodela polyrhiza
Source: MapMan bin assignment (PLAZA 5.0)

Sulfhydryl oxidase (1):
Spipo24G0007100

Carrier (1):
Spipo11G0051200

MapMan bin: Protein modification > cysteine disulfide formation > mitochondrion
Identifier: 18.12.3
Parent bin: Protein modification > cysteine disulfide formation
Child terms with annotated genes: Protein modification > cysteine disulfide formation > mitochondrion > sulfhydryl oxidase (ERV1) (1); Protein modification > cysteine disulfide formation > mitochondrion > disulfide carrier protein (MIA40) (1)
